Protein lipoylation via exogenous pathway in Schistocephalus solidus

Class: Protein modification. Proteins placed by automatic annotation (unreviewed entries).

Other members. Genes: SSLN_LOCUS2318 (A0A3P7C9Z0)
